# Sulfur relay system - Bombus bifarius (two-form bumblebee)
KEGG pathway bbif04122
Organism: Bombus bifarius (two-form bumblebee) (Eukaryotes > Animals > Insects > Hymenoptera)
Genes are placed on KEGG's reference pathway by orthology. The organism may not use every step.
Class: Genetic Information Processing > Folding, sorting and degradation

## Interactions and regulation (reference wiring, genes placed by orthology)
Key: -> activation, -| inhibition, => induced expression, =| repressed expression, --- binding, -+- dissociation, ..> indirect effect, -/- lost interaction, ... state change.
Ctu1 -> Ctu2
Nfs1 -> Uba4
Urm1 -> Uba4
Mocs2B --- Uba4; Mocs2A

## Genes
Mocs2B (117207598): molybdopterin synthase catalytic subunit [K03635; EC 2.8.1.12]
Nfs1 (117216348): cysteine desulfurase, mitochondrial isoform X1 [K04487; EC 2.8.1.7]
Uba4 (117215843): adenylyltransferase and sulfurtransferase MOCS3 [K11996; EC 2.7.7.80, 2.8.1.11]
Urm1 (117204522): ubiquitin-related modifier 1 [K12161]
Ctu1 (117209197): cytoplasmic tRNA 2-thiolation protein 1 [K14168; EC 2.7.7.-]
Ctu2 (117213107): cytoplasmic tRNA 2-thiolation protein 2 [K14169]
Mocs2A (117207619): molybdopterin synthase sulfur carrier subunit [K21232]
